Carbohydrate-active enzymes of one genome, by CAZy family (locus or protein name [GenBank protein]).
Glycoside Hydrolases (GH) in 8 proteins; GlycosylTransferases (GT) in 7 proteins; Carbohydrate Esterases (CE) in 1 proteins; Carbohydrate-Binding Modules (CBM) in 3 proteins

GH3 (2): QYZ68_03190 [WKC58165.1]; QYZ68_00015 [WKC57603.1]
GH4 (1): QYZ68_02150 [WKC57980.1]
GH23 (1): QYZ68_01320 [WKC58412.1]
GH63 (1): QYZ68_01910 [WKC57938.1]
GH77 (1): QYZ68_00815 (MalQ) [WKC57742.1]
GH170 (1): QYZ68_04420 [WKC58384.1]
GHnc (1): QYZ68_02710 [WKC58080.1]
GT2 (1): QYZ68_02950 [WKC58124.1]
GT4 (1): QYZ68_02310 [WKC58009.1]
GT28 (1): QYZ68_03980 (MurG) [WKC58300.1]
GT35 (1): QYZ68_04325 [WKC58365.1]
GT51 (1): QYZ68_03775 [WKC58267.1]
GT119 (2): QYZ68_03705 (RodA) [WKC58255.1]; QYZ68_01535 (FtsW) [WKC58418.1]
CE9 (1): QYZ68_00740 (NagA) [WKC57728.1]
CBM50 (1): QYZ68_03955 [WKC58295.1]
CBM50+CBM50 (1): QYZ68_01335 [WKC57836.1]
CBM50+CBM50+CBM50+CBM50+CBM50 (1): QYZ68_03220 [WKC58170.1]

This is Borrelia sp. P9F1.